A KEGG organism pathway
Organism: Niallia tiangongensis (Prokaryotes > Bacteria > Bacilli > Niallia)
Projected from a reference pathway through KEGG orthologs, so not all of it need apply to this organism.

Reactions:
Anthranilate => 3-Hydroxyanthranilate. Anthranilate + FADH2 + Oxygen <=> 3-Hydroxyanthranilate + FAD + H2O (R09517, EC 1.14.14.8). Catalysed by FAD reductase [NAD(P)H]: AB3U99_08295.
3-Hydroxyanthranilate => Cinnavalininate. 2 3-Hydroxyanthranilate + 4 Oxygen <=> Cinnavalininate + 2 Superoxide + 2 Hydrogen peroxide + 2 H+ (R02670, EC 1.11.1.6). Catalysed by catalase: AB3U99_12615, katA (AB3U99_18855).
Indole-3-acetaldehyde => Indole-3-acetate. Indole-3-acetaldehyde + NAD+ + H2O <=> Indole-3-acetate + NADH + H+ (R02678, EC 1.2.1.3). Catalysed by aldehyde dehydrogenase (NAD+): AB3U99_08455, AB3U99_21475.
(Indol-3-yl)acetamide => Indole-3-acetate. (Indol-3-yl)acetamide + H2O <=> Indole-3-acetate + Ammonia (R03096, EC 3.5.1.4). Catalysed by amidase: AB3U99_08185, AB3U99_17640, AB3U99_21675.
2-Oxoadipate => Glutaryl-CoA. 2-Oxoadipate + CoA + NAD+ <=> Glutaryl-CoA + CO2 + NADH + H+ (R01933, EC 1.2.1.-). Catalysed by dihydrolipoyl dehydrogenase: lpdA (AB3U99_09100), lpdA (AB3U99_15285); 2-oxoglutarate dehydrogenase E2 component (dihydrolipoamide succinyltransferase): odhB (AB3U99_12090).
5-Hydroxyindoleacetaldehyde => 5-Hydroxyindoleacetate. 5-Hydroxyindoleacetaldehyde + NAD+ + H2O <=> 5-Hydroxyindoleacetate + H+ + NADH (R04903, EC 1.2.1.3). Catalysed by aldehyde dehydrogenase (NAD+): AB3U99_08455, AB3U99_21475.

This pathway is Tryptophan metabolism - Niallia tiangongensis.
KEGG pathway ntgc00380
Class: Metabolism > Amino acid metabolism
